UDP-β-L-rhamnose biosynthesis

Organism: Zea mays Ms71
Source: MaizeGDB_E2P2_Ms71 E2P2 pathway table (computationally predicted pathway/genome database)

Reaction steps:
1. UDP-α-D-glucose => H2O + UDP-4-dehydro-6-deoxy-α-D-glucose (EC 4.2.1.76; UDP-GLUCOSE-46-DEHYDRATASE-RXN)
   enzyme: UDP-glucose 4,6-dehydratase, encoded by Zm00035ab013140, Zm00035ab216750, Zm00035ab295400, Zm00035ab412260
2. UDP-4-dehydro-6-deoxy-α-D-glucose <=> UDP-4-dehydro-β-L-rhamnose (EC 5.1.3; RXN-18332)
   no enzyme is linked to this step in the database
3. UDP-4-dehydro-β-L-rhamnose + NADPH + H+ => UDP-β-L-rhamnose + NADP+ (EC 1.1.1; RXN-10740)
   no enzyme is linked to this step in the database

Genes (4): Zm00035ab013140, Zm00035ab216750, Zm00035ab295400, Zm00035ab412260

Identifier: PWY-3261
Synonyms: UDP-L-rhamnose biosynthesis
Pathway class: UDP-sugar Biosynthesis
Evidence in the reference record: computational

Summary (from the reference record of this pathway):
General Information: L-Rhamnose is a component of the plant cell wall pectic polysaccharides rhamnogalacturonan I and rhamnogalacturonan II and is also present in diverse secondary metabolites incliding anthocyanins, flavonoids and triterpenoids. Rhamnosyl transferases have been shown to utilize UDP-β-L-rhamnose as the donor substrate [PMID 1939145, 15020741], although in mung bean (Vigna radiata), both dTDP-β-L-Rhamnose and UDP-β-L-rhamnose were reported to act as sugar donors for the rhamnosylation of flavonoids [PMID 13864832]. In general UDP-D-glucose is used in plants rather than dTDP-D-glucose as a precursor in the de novo synthesis of L-rhamnose. Pathway Characteristics: Although the biosynthesis of UDP-L-rhamnose from UDP-D-glucose in Arabidopsis is thought to occur in one step through trifunctional enzymes (see reaction UDP-α-D-glucose + NADPH + H+ = UDP-L-rhamnose + NADP+ + H2O) [PMID 11554483], a second route has been postulated which presumes two enzymatic steps: first the conversion of UDP-D-glucose into UDP-4-keto-6-deoxy-L-mannose via an unidentified UDP-D-glucose-4,6-dehydratase followed by a final conversion to UDP-L-rhamnose via NRS/ER, an enzyme which has been shown to be able to catalyse in vitro the conversion of UDP-4-keto-6-deoxy-L-mannose into UDP-L-rhamnose [PMID 15020741]. To date RHM1 (a paralog of MUM4 which has been postulated to have the trifunctional activity mention hereabove) has been shown to possess a dehydratase domain that can catalyze the conversion of UDP-D-glucose into the reaction intermediate UDP-4-dehydro-6-deoxy-D-glucose; the enzyme could not however be fully expressed in E. coli [PMID 16766693].
